Organism: Sequoiadendron giganteum
Source: MapMan bin assignment (PLAZA 5.0)

Genes assigned to this bin (2):
- SEGI_01844
- SEGI_09746

MapMan bin: RNA biosynthesis > RNA polymerase II-dependent transcription > RNA polymerase-II phosphorylation/dephosphorylation > group-III phosphatase
Identifier: 15.3.2.4
Parent bin: RNA biosynthesis > RNA polymerase II-dependent transcription > RNA polymerase-II phosphorylation/dephosphorylation
